Lipoprotein biosynthesis (diacylglyceryl transfer) in Chryseobacterium elymi

Class: Protein modification. Proteins placed by automatic annotation (unreviewed entries).

Member: phosphatidylglycerol--prolipoprotein diacylglyceryl transferase (EC 2.5.1.145). Genes: lgt (DRF60_12755, A0A3D9DFJ7), lgt (DRF60_07290, A0A3D9DMS3)
  L-cysteinyl-[prolipoprotein] + a 1,2-diacyl-sn-glycero-3-phospho-(1'-sn-glycerol) = an S-1,2-diacyl-sn-glyceryl-L-cysteinyl-[prolipoprotein] + sn-glycerol 1-phosphate + H(+) [RHEA:56712]
